Organism: Thalassovita gelatinovora. Proteins placed by automatic annotation (unreviewed entries).

Sub-pathway: protoheme from protoporphyrin-IX
Step 1 of 1: protoporphyrin ferrochelatase (EC 4.98.1.1); coproporphyrin ferrochelatase (EC 4.99.1.9). Genes: hemH (TG4357_01584, A0A0P1FSQ1)
  heme b + 2 H(+) = protoporphyrin IX + Fe(2+) [RHEA:22584]
  Fe-coproporphyrin III + 2 H(+) = coproporphyrin III + Fe(2+) [RHEA:49572]

Pathway: protoheme biosynthesis (porphyrin-containing compound metabolism) in Thalassovita gelatinovora.
